L-homocysteine biosynthesis in Bordetella genomosp. 5

Class: Amino-acid biosynthesis. Proteins placed by automatic annotation (unreviewed entries).

Sub-pathway: L-homocysteine from S-adenosyl-L-homocysteine
Step 1 of 1: adenosylhomocysteinase (EC 3.13.2.1). Genes: ahcY (CAL25_24225, A0A261T047)
  S-adenosyl-L-homocysteine + H2O = L-homocysteine + adenosine [RHEA:21708]
